Urea cycle in Natronobacterium texcoconense

Class: Nitrogen metabolism. Proteins placed by automatic annotation (unreviewed entries).

Sub-pathway: L-ornithine and urea from L-arginine
Step 1 of 1: arginase (EC 3.5.3.1). Genes: SAMN04489842_4139 (A0A1H1J500)
  L-arginine + H2O = urea + L-ornithine [RHEA:20569]
